Organism: Methylobacterium nonmethylotrophicum. Proteins placed by automatic annotation (unreviewed entries).

Sub-pathway: L-homoserine from L-aspartate
Step 1 of 3: aspartate kinase (EC 2.7.2.4). Genes: EU555_03395 (A0A4Z0NVM0)
  L-aspartate + ATP = 4-phospho-L-aspartate + ADP [RHEA:23776]
Step 2 of 3: aspartate-semialdehyde dehydrogenase (EC 1.2.1.11). Genes: asd (EU555_16190, A0A4Z0NPP1)
  L-aspartate 4-semialdehyde + phosphate + NADP(+) = 4-phospho-L-aspartate + NADPH + H(+) [RHEA:24284]

Sub-pathway: L-methionine from L-homocysteine (MetH route)
Step 1 of 1: methionine synthase (EC 2.1.1.13). Genes: metH (EU555_09120, A0A4Z0NS19)
  (6S)-5-methyl-5,6,7,8-tetrahydrofolate + L-homocysteine = (6S)-5,6,7,8-tetrahydrofolate + L-methionine [RHEA:11172]

Sub-pathway: O-acetyl-L-homoserine from L-homoserine
Step 1 of 1: homoserine O-acetyltransferase (EC 2.3.1.31). Genes: metXA (EU555_09015, A0A4Z0NUK6)
  L-homoserine + acetyl-CoA = O-acetyl-L-homoserine + CoA [RHEA:13701]

Sub-pathway: O-succinyl-L-homoserine from L-homoserine
Step 1 of 1: homoserine O-succinyltransferase (EC 2.3.1.46). Genes: metAS (EU555_12975, A0A4Z0NQX3)
  L-homoserine + succinyl-CoA = O-succinyl-L-homoserine + CoA [RHEA:22008]

Not placed at a step:
Other members. Genes: EU555_30215 (A0A4Z0NHE6)

Pathway: L-methionine biosynthesis via de novo pathway (amino-acid biosynthesis) in Methylobacterium nonmethylotrophicum.
